Nucleotide excision repair - Neorhizobium petrolearium
KEGG pathway npm03420
Organism: Neorhizobium petrolearium (Prokaryotes > Bacteria > Alphaproteobacteria > Neorhizobium)
Projected from a reference pathway through KEGG orthologs, so not all of it need apply to this organism.
Only part of this genome's gene assignments is listed here.
Class: Genetic Information Processing > Replication and repair

Nucleotide excision repair (NER) is a mechanism to recognize and repair bulky DNA damage caused by compounds, environmental carcinogens, and exposure to UV-light. In humans hereditary defects in the NER pathway are linked to at least three diseases: xeroderma pigmentosum (XP), Cockayne syndrome (CS), and trichothiodystrophy (TTD). The repair of damaged DNA involves at least 30 polypeptides within two different sub-pathways of NER known as transcription-coupled repair (TCR-NER) and global genome repair (GGR-NER). TCR refers to the expedited repair of lesions located in the actively transcribed strand of genes by RNA polymerase II (RNAP II). In GGR-NER the first step of damage recognition involves XPC-hHR23B complex together with XPE complex (in prokaryotes, uvrAB complex). The following steps of GGR-NER and TCR-NER are similar.

Genes:
ligA (QEO92_11165): NAD-dependent DNA ligase LigA [K01972; EC 6.5.1.2]
polA (QEO92_25755): DNA polymerase I [K02335; EC 2.7.7.7]
QEO92_11055: UvrD-helicase domain-containing protein [K03657; EC 5.6.2.4]
QEO92_16895: ATP-dependent helicase [K03657; EC 5.6.2.4]
uvrA (QEO92_09785): excinuclease ABC subunit A [K03701]
uvrB (QEO92_08935): excinuclease ABC subunit B [K03702]
uvrC (QEO92_05110): excinuclease ABC subunit C [K03703]
mfd (QEO92_09730): transcription-repair coupling factor [K03723; EC 5.6.2.4]
